UDP-N-acetyl-alpha-D-glucosamine biosynthesis in Alkalibacterium gilvum

Class: Nucleotide-sugar biosynthesis. Proteins placed by automatic annotation (unreviewed entries).

Sub-pathway: UDP-N-acetyl-alpha-D-glucosamine from N-acetyl-alpha-D-glucosamine 1-phosphate
Step 1 of 1: UDP-N-acetylglucosamine diphosphorylase (EC 2.7.7.23); glucosamine-1-phosphate N-acetyltransferase (EC 2.3.1.157). Genes: glmU (SAMN04488113_10819, A0A1H6SNB5)
  N-acetyl-alpha-D-glucosamine 1-phosphate + UTP + H(+) = UDP-N-acetyl-alpha-D-glucosamine + diphosphate [RHEA:13509]
  alpha-D-glucosamine 1-phosphate + acetyl-CoA = N-acetyl-alpha-D-glucosamine 1-phosphate + CoA + H(+) [RHEA:13725]
